EMBL GEMs Catelliglobosispora koreensis DSM 44566: genome-scale metabolic model of Catelliglobosispora koreensis DSM 44566
Built automatically with CarveMe from the RefSeq genome (Machado et al. 2018, PMID 30192979).

The model has 1707 reactions, 1212 metabolites and 976 genes. Metabolites by compartment: cytosol 871, periplasm 177, extracellular space 164.
The model file names no subsystems; reactions are grouped by the subsystem or pathway that their identifiers have in BiGG, VMH, KEGG or MetaCyc, so a group may be only a fragment of its pathway.

Subsystems (reactions, genes):
- Exchange and demand reactions: 166, 0
- Cofactor and Prosthetic Group Biosynthesis: 135, 122
- Transport, Inner Membrane: 118, 76
- Cell Envelope Biosynthesis: 108, 58
- Nucleotide Salvage Pathway: 108, 66
- Alternate Carbon Metabolism: 102, 107
- Glycerophospholipid metabolism: 89, 21
- Transport, Outer Membrane Porin: 79, 3
- Transport: 68, 77
- Membrane Lipid Metabolism: 51, 36
- Inorganic Ion Transport and Metabolism: 35, 30
- Arginine and proline metabolism: 28, 28
- Reactions with no subsystem: 25, 17
- Murein Recycling: 24, 14
- Purine and Pyrimidine Biosynthesis: 23, 28
- Glycolysis / Gluconeogenesis: 23, 36
- Transport, extracellular: 22, 20
- Methionine Metabolism: 21, 14
- Tyrosine, Tryptophan, and Phenylalanine Metabolism: 21, 24
- Valine, leucine, and isoleucine metabolism: 19, 16
- Transport, Outer Membrane: 17, 3
- Aromatic Compounds Degradation, Toluene Pathway: 17, 7
- Oxidative Phosphorylation: 17, 36
- Histidine metabolism: 16, 18
- Threonine and Lysine Metabolism: 13, 19
- Folate Metabolism: 13, 14
- Pyruvate metabolism: 12, 14
- Vitamins and Cofactor Biosynthesis: 12, 11
- Membrane Metabolism: 12, 3
- Murein Biosynthesis: 12, 7
- Cysteine Metabolism: 11, 21
- Pentose phosphate pathway: 11, 14
- Glycine and Serine Metabolism: 10, 14
- Citric Acid Cycle: 9, 13
- Carbohydrates and related molecules: 7, 3
- Alanine and Aspartate Metabolism: 7, 11
- Amino acids and related molecules: 7, 6
- Phosphate and sulfur: 7, 1
- Anaplerotic Reactions: 7, 8
- Tyrosine metabolism: 6, 6
- Lipids: 6, 7
- Nitrogen metabolism: 6, 4
- Lysine metabolism: 6, 5
- Fatty Acid Metabolism: 6, 3
- Fatty acid activation: 6, 6
- Xylan Metabolism: 6, 3
- Aromatic Compounds Degradation, B Ketoadipate pathway: 5, 4
- 4 hydroxyphenylacetate catabolism: 5, 6
- Redox Metabolism: 5, 9
- Valine, leucine and isoleucine degradation: 5, 4
- Central Metabolism: 5, 10
- Glucan Metabolism: 5, 4
- Pentose and glucuronate interconversions: 4, 4
- TCA cycle: 4, 6
- Aromatic Compound degradation: 4, 4
- Polyprenyl Metabolism: 4, 1
- Sulfur metabolism: 4, 3
- Galactose metabolism: 4, 2
- Glyoxylate and dicarboxylate metabolism: 4, 9
- Lipopolysaccharide Biosynthesis / Recycling: 4, 0
- Fatty Acid Degradation: 3, 8
- Propanoate metabolism: 3, 11
- Nucleotide Metabolism: 3, 4
- Methylglyoxal Metabolism: 3, 9
- Other Amino Acid Metabolism: 3, 5
- Pyrimidine metabolism: 3, 2
- Fructose and mannose metabolism: 3, 2
- Membrane bioenergetics: 3, 4
- Putative Transporters: 3, 1
- Glutamate metabolism: 3, 6
- Glycine, serine, alanine, and threonine metabolism: 3, 3
- Fatty acid synthesis: 3, 2
- Mannan Metabolism: 3, 1
- Glycolysis: 2, 2
- Nucleotides and nucleic acids: 2, 0
- Nucleotides: 2, 3
- Purine synthesis: 2, 1
- Amino Acid Metabolism: 2, 3
- Glycerolipid metabolism: 2, 3
- Alanine, aspartate and glutamate metabolism: 2, 2
- Glycine, serine and threonine metabolism: 2, 3
- Alternate Carbon and Nitrogen source, Amines and Polyamines Metabolism: 2, 2
- Starch and sucrose metabolism: 2, 3
- Butanoate metabolism: 2, 3
- Folate biosynthesis: 2, 0
- Riboflavin metabolism: 2, 5
- Glutathione metabolism: 2, 2
- Channel-type facilitator: 2, 2
- Laminarine Metabolism: 2, 3
- Energy Metabolism: 2, 2
- NAD Metabolism: 2, 3
- Biomass and maintenance functions: 2, 3
- Gluconeogenesis: 2, 4
- Respiration: 2, 2
- Cofactor Metabolism: 2, 1
- Benzoate degradation: 1, 1
- Aminosugars metabolism: 1, 1
- Vitamins & Cofactor Biosynthesis: 1, 1
- Transport of unknown mechanism: 1, 0
- Thiamine metabolism: 1, 1
- Coenzymes and prosthetic groups: 1, 1
- IMP Biosynthesis: 1, 3
- Ubiquinone Biosynthesis: 1, 1
- UTP/CTP de novo Synthesis: 1, 1
- Phenylacetyl-CoA pathway: 1, 3
- Cellulose Metabolism: 1, 1
- Methane metabolism: 1, 2
- Iron uptake and metabolism: 1, 0
- Respiratory chain: 1, 2
- One carbon pool by folate: 1, 3
- Glyoxylate Metabolism: 1, 1
- Calvin cycle/Pentose phosphate pathway: 1, 0
- Terpenoid backbone biosynthesis: 1, 1
- Fatty acid elongation: 1, 2
- Inositol phosphate metabolism: 1, 2
- 1 2 Propanediol Catabolism: 1, 1
- Inositol Metabolism: 1, 1
- Nicotinate and nicotinamide metabolism: 1, 1
- Purine metabolism: 1, 1
- Other: 1, 0
- Nitrite metabolism: 1, 1
- Phenylalanine metabolism: 1, 5
- CoA Biosynthesis: 1, 1
- Vitamin B6 metabolism: 1, 2
- Pyridoxine Metabolism: 1, 1
- ATP-driven transport: 1, 0
- Alternate Carbon source: 1, 0
- Secondary transporters: 1, 1
- Glycogen and sucrose metabolism: 1, 1
- Oxidoreduction of electron transfer metabolites: 1, 1
- Lipopolysaccharide biosynthesis: 1, 1
- Cofactor and Prosthetic Group Metabolism: 1, 5
- Tryptophan metabolism: 1, 5

Biomass reaction Biomass reaction: 0.000215957 10-Formyltetrahydrofolate + 0.497466 L-Alanine + 0.000215957 S-Adenosyl-L-methionine + 0.286451 L-Arginine + 0.233442 L-Asparagine + 0.233442 L-Aspartate + 52.4155 ATP + 0.00504062 Calcium + 0.00504062 Chloride + 0.000557809 Coenzyme A + 9.68419e-05 Co2+ + 0.129292 CTP + 0.000686609 Cu2+ + 0.0886878 L-Cysteine + 0.0253397 DATP + 0.0261638 DCTP + 0.0261638 DGTP + 0.0253397 DTTP + 0.000215957 Flavin adenine dinucleotide oxidized + 0.00650293 Fe2+ + 0.00756142 Fe3+ + 0.254849 L-Glutamine + 0.254849 L-Glutamate + 0.59329 Glycine + 0.208303 GTP + 47.0666 H2O + 0.0917461 L-Histidine + 0.281354 L-Isoleucine + 0.189029 Potassium + 0.436303 L-Leucine + 0.332324 L-Lysine + 0.148832 L-Methionine + 0.00840103 Magnesium + 0.000215957 5,10-Methylenetetrahydrofolate + 0.000669178 Mn2+ + 9.68419e-05 Menaquinol 8 + 0.00177318 Nicotinamide adenine dinucleotide + 0.000432883 Nicotinamide adenine dinucleotide phosphate + 0.179414 L-Phenylalanine + 0.214074 L-Proline + 0.000215957 Pyridoxal 5'-phosphate + 0.000215957 Riboflavin + 0.208977 L-Serine + 0.004201 Sulfate + 0.000215957 5,6,7,8-Tetrahydrofolate + 0.000215957 Thiamine diphosphate + 0.245675 L-Threonine + 0.0550478 L-Tryptophan + 0.133541 L-Tyrosine + 0.0968419 Undecaprenyl-diphospho-N-acetylmuramoyl-(N-acetylglucosamine)-L-ala-D-glu-meso-2,6-diaminopimeloyl-D-ala-D-ala + 0.139553 UTP + 0.409798 L-Valine + 0.000330231 Zinc => 52.2462 ADP + 52.2462 H+ + 52.242 Phosphate + 0.749462 Diphosphate